TRNA-queuosine biosynthesis in Azospirillum humicireducens

Class: tRNA modification. Proteins placed by automatic annotation (unreviewed entries).

Member: preQ1 synthase (EC 1.7.1.13). Genes: queF (A6A40_08365, A0A160JG57)
  7-aminomethyl-7-carbaguanine + 2 NADP(+) = 7-cyano-7-carbaguanine + 2 NADPH + 3 H(+) [RHEA:13409]
Member: tRNA-guanosine(34) preQ1 transglycosylase (EC 2.4.2.29). Genes: tgt (A6A40_08360, A0A168Y6Q7)
  7-aminomethyl-7-carbaguanine + guanosine(34) in tRNA = 7-aminomethyl-7-carbaguanosine(34) in tRNA + guanine [RHEA:24104]
Member: S-adenosylmethionine:tRNA ribosyltransferase-isomerase (EC 2.4.99.17). Genes: queA (A6A40_08355, A0A160JG75)
  7-aminomethyl-7-carbaguanosine(34) in tRNA + S-adenosyl-L-methionine = epoxyqueuosine(34) in tRNA + adenine + L-methionine + 2 H(+) [RHEA:32155]
Member: epoxyqueuosine reductase (EC 1.17.99.6). Genes: queG (A6A40_08370, A0A160JG47)
  epoxyqueuosine(34) in tRNA + AH2 = queuosine(34) in tRNA + A + H2O [RHEA:32159]
